Galactose metabolism in Azomonas macrocytogenes

Class: Carbohydrate metabolism. Proteins placed by automatic annotation (unreviewed entries).

Member: UDP-glucose 4-epimerase (EC 5.1.3.2). Genes: FHR87_000828 (A0A839T3A4)
  UDP-alpha-D-glucose = UDP-alpha-D-galactose [RHEA:22168]
